Pathway: Ether lipid metabolism - Kosakonia calanthes
KEGG pathway kca00565
Organism: Kosakonia calanthes (Prokaryotes > Bacteria > Enterobacteria > Kosakonia)
Derived from the reference map by orthology, which does not show that the pathway is active here.
Only part of this genome's gene assignments is listed here.
Class: Metabolism > Lipid metabolism

Reactions
  O-1-Alk-1-enyl-2-acyl-sn-glycero-3-phosphoethanolamine => 1-(1-Alkenyl)-sn-glycero-3-phosphoethanolamine. O-1-Alk-1-enyl-2-acyl-sn-glycero-3-phosphoethanolamine + H2O <=> 1-(1-Alkenyl)-sn-glycero-3-phosphoethanolamine + Carboxylate (R07379, EC 3.1.1.4). Catalysed by phospholipase A1/A2: pldA (AAEY27_21190).
  1-Radyl-2-acyl-sn-glycero-3-phosphocholine => 1-Organyl-2-lyso-sn-glycero-3-phosphocholine. 1-Radyl-2-acyl-sn-glycero-3-phosphocholine + H2O <=> 1-Organyl-2-lyso-sn-glycero-3-phosphocholine + Carboxylate (R07387, EC 3.1.1.4). Catalysed by phospholipase A1/A2: pldA.
